EMBL GEMs Pseudospirillum japonicum DSM 7165: Tyrosine, Tryptophan, and Phenylalanine Metabolism
Organism: Pseudospirillum japonicum DSM 7165
19 reactions and 24 genes.
The model file names no subsystems; reactions are grouped by the subsystem or pathway that their identifiers have in BiGG, VMH, KEGG or MetaCyc, so a group may be only a fragment of its pathway.

reaction | equation | compartment | EC | gene rule | PMID
DDPA: 3-deoxy-D-arabino-heptulosonate 7-phosphate synthetase | D-Erythrose 4-phosphate + H2O + Phosphoenolpyruvate -> 2-Dehydro-3-deoxy-D-arabino-heptonate 7-phosphate + Phosphate | cytosol | 2.5.1.54 | WP_093307740.1 or WP_093310015.1 | -
DHQS: 3-dehydroquinate synthase | 2-Dehydro-3-deoxy-D-arabino-heptonate 7-phosphate -> 3-Dehydroquinate + Phosphate | cytosol | 4.2.3.4 | WP_093308596.1 | -
DHQTi: 3-dehydroquinate dehydratase, irreversible | 3-Dehydroquinate -> 3-Dehydroshikimate + H2O | cytosol | 4.2.1.10 | WP_093308363.1 | -
SHK3Dr: Shikimate dehydrogenase | 3-Dehydroshikimate + H+ + NADPH <-> NADP+ + Shikimate | cytosol | 1.1.1.282 | WP_093312314.1 | -
SHKK: Shikimate kinase | ATP + Shikimate -> ADP + H+ + Shikimate 5-phosphate | cytosol | 2.7.1.71 | WP_093308597.1 | -
PSCVT: 3-phosphoshikimate 1-carboxyvinyltransferase | Phosphoenolpyruvate + Shikimate 5-phosphate <-> 5-O-(1-Carboxyvinyl)-3-phosphoshikimate + Phosphate | cytosol | 2.5.1.19 | WP_093309561.1 | -
CHORS: Chorismate synthase | 5-O-(1-Carboxyvinyl)-3-phosphoshikimate -> Chorismate + Phosphate | cytosol | 4.2.3.5 | WP_093308986.1 | -
ANS: Anthranilate synthase | Chorismate + L-Glutamine -> Anthranilate + L-Glutamate + H+ + Pyruvate | cytosol | 4.1.3.27 | WP_093307728.1 and WP_093308898.1 | -
ANPRT: Anthranilate phosphoribosyltransferase | Anthranilate + 5-Phospho-alpha-D-ribose 1-diphosphate -> Diphosphate + N-(5-Phospho-D-ribosyl)anthranilate | cytosol | 2.4.2.18 | WP_093308899.1 | -
PRAIi: Phosphoribosylanthranilate isomerase (irreversible) | N-(5-Phospho-D-ribosyl)anthranilate -> 1-(2-Carboxyphenylamino)-1-deoxy-D-ribulose 5-phosphate | cytosol | 5.3.1.24 | WP_093309903.1 | -
IGPS: Indole-3-glycerol-phosphate synthase | 1-(2-Carboxyphenylamino)-1-deoxy-D-ribulose 5-phosphate + H+ -> C'-(3-Indolyl)-glycerol 3-phosphate + CO2 + H2O | cytosol | 4.1.1.48 | WP_093308900.1 | -
TRPS1: Tryptophan synthase (indoleglycerol phosphate) | C'-(3-Indolyl)-glycerol 3-phosphate + L-Serine -> Glyceraldehyde 3-phosphate + H2O + L-Tryptophan | cytosol | 4.2.1.20 | WP_093309895.1 and WP_093309900.1 | -
TRPS3: Tryptophan synthase (indoleglycerol phosphate) | C'-(3-Indolyl)-glycerol 3-phosphate -> Glyceraldehyde 3-phosphate + Indole | cytosol | 4.2.1.20 | WP_093309895.1 | -
TRPS2: Tryptophan synthase (indole) | Indole + L-Serine -> H2O + L-Tryptophan | cytosol | 4.2.1.20 | WP_093309007.1 or WP_093309900.1 | -
PHETA1: Phenylalanine transaminase | 2-Oxoglutarate + L-Phenylalanine <-> L-Glutamate + Phenylpyruvate | cytosol | 2.6.1.9 | WP_093308153.1 or WP_093308645.1 or WP_093308709.1 or WP_093308931.1 or WP_093309519.1 or WP_093309586.1 | -
TYRTA: Tyrosine transaminase | 2-Oxoglutarate + L-Tyrosine <-> 3-(4-Hydroxyphenyl)pyruvate + L-Glutamate | cytosol | 2.6.1.1, 2.6.1.5, 2.6.1.57 | WP_093308153.1 or WP_093308931.1 or WP_093309519.1 or WP_093309586.1 | -
CHORM: Chorismate mutase | Chorismate -> Prephenate | cytosol | 5.4.99.5 | WP_093309521.1 | -
PPND: Prephenate dehydrogenase | NAD+ + Prephenate -> 3-(4-Hydroxyphenyl)pyruvate + CO2 + NADH | cytosol | 1.3.1.12 | WP_093309561.1 | -
PPNDH: Prephenate dehydratase | H+ + Prephenate -> CO2 + H2O + Phenylpyruvate | cytosol | 4.2.1.91 | WP_093309244.1 or WP_093309521.1 | -